Organism: Agrococcus carbonis. Proteins placed by automatic annotation (unreviewed entries).

Sub-pathway: L-isoleucine from 2-oxobutanoate
Step 1 of 4: acetolactate synthase (EC 2.2.1.6). Genes: SAMN04489719_0776 (A0A1H1LWJ6), SAMN04489719_0777 (A0A1H1LY18)
  2 pyruvate + H(+) = (2S)-2-acetolactate + CO2 [RHEA:25249]
Step 2 of 4: ketol-acid reductoisomerase (NADP(+)) (EC 1.1.1.86); ketol-acid reductoisomerase [NAD(P)(+)] (EC 1.1.1.383). Genes: ilvC (SAMN04489719_0775, A0A1H1LWJ0)
  (2R)-2,3-dihydroxy-3-methylbutanoate + NADP(+) = (2S)-2-acetolactate + NADPH + H(+) [RHEA:22068]
  (2R,3R)-2,3-dihydroxy-3-methylpentanoate + NADP(+) = (S)-2-ethyl-2-hydroxy-3-oxobutanoate + NADPH + H(+) [RHEA:13493]
Step 3 of 4: dihydroxy-acid dehydratase (EC 4.2.1.9). Genes: ilvD (SAMN04489719_0778, A0A1H1LWT7)
  (2R)-2,3-dihydroxy-3-methylbutanoate = 3-methyl-2-oxobutanoate + H2O [RHEA:24809]
  (2R,3R)-2,3-dihydroxy-3-methylpentanoate = (S)-3-methyl-2-oxopentanoate + H2O [RHEA:27694]
Step 4 of 4: branched-chain-amino-acid transaminase (EC 2.6.1.42). Genes: SAMN04489719_0753 (A0A1H1LWI8)
  L-leucine + 2-oxoglutarate = 4-methyl-2-oxopentanoate + L-glutamate [RHEA:18321]
  L-valine + 2-oxoglutarate = 3-methyl-2-oxobutanoate + L-glutamate [RHEA:24813]
  L-isoleucine + 2-oxoglutarate = (S)-3-methyl-2-oxopentanoate + L-glutamate [RHEA:24801]

Pathway: L-isoleucine biosynthesis (amino-acid biosynthesis) in Agrococcus carbonis.
